# Cell division > cytokinesis > cell-plate formation > SNARE cell-plate vesicle fusion complex

Organism: Cucumis sativus
Source: MapMan bin assignment (MapMan store resource 536)

Cell division > cytokinesis > cell-plate formation > SNARE cell-plate vesicle fusion complex > Qa-SNARE component KNOLLE (1):
csav3_4g013350

Cell division > cytokinesis > cell-plate formation > SNARE cell-plate vesicle fusion complex > Qb-SNARE component NPSN11 (1):
- csav3_3g002170

Cell division > cytokinesis > cell-plate formation > SNARE cell-plate vesicle fusion complex > Qc-SNARE component SYP71 (3):
csav3_3g030420, csav3_3g035710, csav3_6g021780

Cell division > cytokinesis > cell-plate formation > SNARE cell-plate vesicle fusion complex > R-SNARE component VAMP721/VAMP722 (5):
csav3_2g011400, csav3_6g017210, csav3_3g028850, csav3_1g046540, csav3_3g011160

Identifier: 13.4.2.3
Parent bin: Cell division > cytokinesis > cell-plate formation
Child terms with annotated genes: Cell division > cytokinesis > cell-plate formation > SNARE cell-plate vesicle fusion complex > Qa-SNARE component KNOLLE (1); Cell division > cytokinesis > cell-plate formation > SNARE cell-plate vesicle fusion complex > Qb-SNARE component NPSN11 (1); Cell division > cytokinesis > cell-plate formation > SNARE cell-plate vesicle fusion complex > Qc-SNARE component SYP71 (3); Cell division > cytokinesis > cell-plate formation > SNARE cell-plate vesicle fusion complex > R-SNARE component VAMP721/VAMP722 (5)
